# Glutathione metabolism - Spiroplasma cantharicola
KEGG pathway scj00480
Organism: Spiroplasma cantharicola (Prokaryotes > Bacteria > Mycoplasmatota > Spiroplasma)
Genes are placed on KEGG's reference pathway by orthology. The organism may not use every step.
Class: Metabolism > Metabolism of other amino acids

[Reactions]
Cys-Gly => Glycine + L-Cysteine. Cys-Gly + H2O <=> L-Cysteine + Glycine (R00899, EC 3.4.11.1). Catalysed by leucyl aminopeptidase: pepA (SCANT_v1c09570).
R-S-Cysteinylglycine => S-Substituted L-cysteine + Glycine. R-S-Cysteinylglycine + H2O <=> S-Substituted L-cysteine + Glycine (R04951, EC 3.4.11.1). Catalysed by leucyl aminopeptidase: pepA.
